Organism: Candidatus Rickettsiella viridis. Proteins placed by automatic annotation (unreviewed entries).

Member: glycine hydroxymethyltransferase (EC 2.1.2.1). Genes: glyA (RVIR1_04110, A0A2Z5UV37)
  (6R)-5,10-methylene-5,6,7,8-tetrahydrofolate + glycine + H2O = (6S)-5,6,7,8-tetrahydrofolate + L-serine [RHEA:15481]
Member: methenyltetrahydrofolate cyclohydrolase (EC 3.5.4.9); methylenetetrahydrofolate dehydrogenase (NADP(+)) (EC 1.5.1.5). Genes: folD (RVIR1_10530, A0A2Z5UWV6)
  (6R)-5,10-methenyltetrahydrofolate + H2O = (6R)-10-formyltetrahydrofolate + H(+) [RHEA:23700]
  (6R)-5,10-methylene-5,6,7,8-tetrahydrofolate + NADP(+) = (6R)-5,10-methenyltetrahydrofolate + NADPH [RHEA:22812]

Pathway: tetrahydrofolate interconversion (one-carbon metabolism) in Candidatus Rickettsiella viridis.
